Organism: Ceratocystis platani. Proteins placed by automatic annotation (unreviewed entries).

Member: very-long-chain (3R)-3-hydroxyacyl-CoA dehydratase (EC 4.2.1.134). Genes: CFO_g3091 (A0A0F8CV53)
  a very-long-chain (3R)-3-hydroxyacyl-CoA = a very-long-chain (2E)-enoyl-CoA + H2O [RHEA:45812]
Member: very-long-chain 3-oxoacyl-CoA reductase (EC 1.1.1.330). Genes: CFO_g3893 (A0A0F8DCM0)
  a very-long-chain (3R)-3-hydroxyacyl-CoA + NADP(+) = a very-long-chain 3-oxoacyl-CoA + NADPH + H(+) [RHEA:48680]

Pathway: fatty acid biosynthesis (lipid metabolism) in Ceratocystis platani.
